A KEGG organism pathway
Organism: Micromonas pusilla (Eukaryotes > Plants > Green algae > Mamiellophyceae)
Projected from a reference pathway through KEGG orthologs, so not all of it need apply to this organism.

## Interactions and regulation (reference wiring, genes placed by orthology)
- MICPUCDRAFT_49597 [RAB5A] binds MICPUCDRAFT_46561 [VPS18]/MICPUCDRAFT_52090 [VPS33A].
- MICPUCDRAFT_6481 [DUSP2S] inhibits MICPUCDRAFT_4166 [ERK].
- MICPUCDRAFT_4166 [ERK] indirectly induces expression of MICPUCDRAFT_50020 [ATP2A].
- MICPUCDRAFT_18853 [PQLC2] changes state to L-Arginine.
- MICPUCDRAFT_46561 [VPS18]/MICPUCDRAFT_52090 [VPS33A]/MICPUCDRAFT_53117 [VPS41] binds MICPUCDRAFT_26148 [RAB7A].

## Genes
- JGI:MicpuC2_20585 (MICPUCDRAFT_20585): D-erythro-sphingosine kinase [K04718; EC 2.7.1.91]
- MICPUCDRAFT_4166: uncharacterized protein [K04371; EC 2.7.11.24]
- MICPUCDRAFT_50020: p-type ATPase superfamily [K05853; EC 7.2.2.10]
- MICPUCDRAFT_6481: uncharacterized protein [K04459; EC 3.1.3.16, 3.1.3.48]
- MICPUCDRAFT_22033: uncharacterized protein [K26935]
- MICPUCDRAFT_21075: uncharacterized protein [K04392]
- MICPUCDRAFT_44674: uncharacterized protein [K08057]
- MICPUCDRAFT_49597: uncharacterized protein [K07887]
- MICPUCDRAFT_46561: uncharacterized protein [K20181]
- MICPUCDRAFT_52090: uncharacterized protein [K20182]
- MICPUCDRAFT_53117: uncharacterized protein [K20184]
- MICPUCDRAFT_26148: uncharacterized protein [K07897; EC 3.6.5.2]
- MICPUCDRAFT_18853: uncharacterized protein [K23678]
- MICPUCDRAFT_15814: uncharacterized protein [K01476; EC 3.5.3.1]
- MICPUCDRAFT_56850: adenosylmethionine/pyridoxal dependent decarboxylase fusion protein [K01581; EC 4.1.1.17]
- MICPUCDRAFT_37463: uncharacterized protein [K00411; EC 7.1.1.8]

The pathway described above: Efferocytosis - Micromonas pusilla
KEGG pathway mpp04148
Class: Cellular Processes > Transport and catabolism
